RNA processing > pre-RNA splicing > spliceosome-associated non-snRNP MOS4-associated complex (MAC) > associated components > component MAC7
Lotus japonicus, MapMan bin assignment (MapMan store resource 543)

Identifier: 16.1.3.2.3
Parent bin: RNA processing > pre-RNA splicing > spliceosome-associated non-snRNP MOS4-associated complex (MAC) > associated components

Genes assigned to this bin (1):
- lotjagi2g1v0024500
